Rbfox2
Organism: Rattus norvegicus (translated from human by orthology)
Evidence: text mining, prediction, high-throughput screens or automatic expansion of pathway diagrams; not curated as such by hand
Identifier: A0A8I5ZU26

Text-mined or predicted regulation:
1. A6HC66 regulates transcription of Rbfox2 [PAZAR, DoRothEA confidence D; PMID 21447827]
2. Fos (Protein c-Fos) induces transcription of Rbfox2 [ExTRI, PAZAR, DoRothEA confidence D; PMID 19939924]
3. Jun (Transcription factor Jun) induces transcription of Rbfox2 [ExTRI; PMID 20573831]
4. Myc (Myc proto-oncogene protein) induces transcription of Rbfox2 [ExTRI; PMID 20573831]
5. Transcription factors without a cited paper, each regulates transcription of Rbfox2: A0A8I5ZMQ8, A6IHU9, Ets1, Foxa1, Foxp1, Gata2, Hnf4a, Mitf, Prdm14, Runx1, Tal1, Tfap2c [PAZAR, DoRothEA confidence D]; A0A8I6AMA1, A6JL80, Hhex, Hmbox1, Ikzf1, Jund, Maff, Mafg, Nr2f6, Q6MG87, Rxra, Sox13, Tcf12, Zeb2, Zfp658 [ReMap, DoRothEA confidence D]; Foxp2 [ARACNe-GTEx, ReMap, DoRothEA confidence C]; Gata3 [PAZAR, ReMap, DoRothEA confidence B]; Mxi1 [HOCOMOCO, ReMap, DoRothEA confidence C]